# Efferocytosis - Burkholderia cenocepacia H111
KEGG pathway bceo04148
Organism: Burkholderia cenocepacia H111 (Prokaryotes > Bacteria > Betaproteobacteria > Burkholderia)
The steps and any description are KEGG's general ones. This genome's genes are matched to them by orthology.
Class: Cellular Processes > Transport and catabolism

[Genes]
- speF (I35_4955): Ornithine decarboxylase [K01581; EC 4.1.1.17]
- petA (I35_0319): Ubiquinol-cytochrome C reductase iron-sulfur subunit [K00411; EC 7.1.1.8]
